RNA biosynthesis > RNA polymerase II-dependent transcription > transcription elongation
Sorghum bicolor, MapMan bin assignment (PLAZA 5.0)

Identifier: 15.3.5
Parent bin: RNA biosynthesis > RNA polymerase II-dependent transcription
Child terms with annotated genes: RNA biosynthesis > RNA polymerase II-dependent transcription > transcription elongation > PAF1C transcription initiation and elongation complex (6); RNA biosynthesis > RNA polymerase II-dependent transcription > transcription elongation > ELONGATOR transcription elongation complex (7); RNA biosynthesis > RNA polymerase II-dependent transcription > transcription elongation > SPT4-SPT5 transcription elongation complex (3); RNA biosynthesis > RNA polymerase II-dependent transcription > transcription elongation > SPT6-IWS1 transcription elongation complex (2); RNA biosynthesis > RNA polymerase II-dependent transcription > transcription elongation > regulatory protein (MINIYO) (1); RNA biosynthesis > RNA polymerase II-dependent transcription > transcription elongation > TFIIs transcription elongation factor (1)

RNA biosynthesis > RNA polymerase II-dependent transcription > transcription elongation > PAF1C transcription initiation and elongation complex (6):
- LOC8056753 (protein CDC73 homolog)
- LOC8069621 (protein PAF1 homolog)
- LOC8060410 (protein CTR9 homolog)
- LOC8067239 (protein RTF1 homolog)
- LOC8070186 (WD repeat-containing protein VIP3)
- LOC8054529 (protein LEO1 homolog)

RNA biosynthesis > RNA polymerase II-dependent transcription > transcription elongation > ELONGATOR transcription elongation complex (7):
- LOC8058391 (elongator complex protein 4)
- LOC8067024 (elongator complex protein 2)
- LOC8073682 (elongator complex protein 3)
- LOC8080320 (elongator complex protein 1)
- LOC8081609 (protein KTI12 homolog)
- LOC8081874 (elongator complex protein 5)
- LOC8084890 (elongator complex protein 6)

RNA biosynthesis > RNA polymerase II-dependent transcription > transcription elongation > SPT4-SPT5 transcription elongation complex (3):
LOC8077336 LOC8078950 LOC8079217

RNA biosynthesis > RNA polymerase II-dependent transcription > transcription elongation > SPT6-IWS1 transcription elongation complex (2):
LOC8060802 LOC8077045

RNA biosynthesis > RNA polymerase II-dependent transcription > transcription elongation > regulatory protein (MINIYO) (1):
LOC8065033

RNA biosynthesis > RNA polymerase II-dependent transcription > transcription elongation > TFIIs transcription elongation factor (1):
LOC8057071
